Organism: Gordonia lacunae. Proteins placed by automatic annotation (unreviewed entries).

Member: apolipoprotein N-acyltransferase (EC 2.3.1.269). Genes: lnt (CA982_23230, A0A243Q6R0), lnt (CA982_22285, A0A2C9ZIV7)
  N-terminal S-1,2-diacyl-sn-glyceryl-L-cysteinyl-[lipoprotein] + a glycerophospholipid = N-acyl-S-1,2-diacyl-sn-glyceryl-L-cysteinyl-[lipoprotein] + a 2-acyl-sn-glycero-3-phospholipid + H(+) [RHEA:48228]

Pathway: lipoprotein biosynthesis (N-acyl transfer) (protein modification) in Gordonia lacunae.
